Pathway: ABC transporters - Candidatus Phytoplasma australasiaticum subsp. australasiaticum
KEGG pathway pphs02010
Organism: Candidatus Phytoplasma australasiaticum subsp. australasiaticum (Prokaryotes > Bacteria > Mycoplasmatota > Phytoplasma)
Projected from a reference pathway through KEGG orthologs, so not all of it need apply to this organism.
Only part of this genome's gene assignments is listed here.
Class: Environmental Information Processing > Membrane transport

Interactions and regulation (reference wiring, genes placed by orthology)
  Key: -> activation, -| inhibition, => induced expression, =| repressed expression, --- binding, -+- dissociation, ..> indirect effect, -/- lost interaction, ... state change.
  Spermidine/Putrescine is linked to H7685_002080 [potA] (relation type not given)
  D-Methionine is linked to H7685_001395 [metQ] (relation type not given)
  Zinc cation/Manganese/Fe2+ is linked to the complex of H7685_002265 [troB] + H7685_002275 [troD] (relation type not given)
  Biotin is linked to H7685_000790 [ecfA2] (relation type not given)

Genes
  H7685_001395: MetQ/NlpA family ABC transporter substrate-binding protein [K02073]
  H7685_002080: ABC transporter ATP-binding protein [K11072; EC 7.6.2.11]
  H7685_002275: metal ABC transporter permease [K11709]
  H7685_002265: ABC transporter ATP-binding protein [K11710; EC 7.2.2.5]
  H7685_000790: ATP-binding cassette domain-containing protein [K16787; EC 7.-.-.-]
